# Selenocompound metabolism - Loxodonta africana (African savanna elephant)
KEGG pathway lav00450
Organism: Loxodonta africana (African savanna elephant) (Eukaryotes > Animals > Mammals > Proboscidea)
Derived from the reference map by orthology, which does not show that the pathway is active here.
Class: Metabolism > Metabolism of other amino acids

Reactions
  L-Selenocysteine => L-Alanine + Hydrogen selenide. L-Selenocysteine + Reduced acceptor <=> Hydrogen selenide + L-Alanine + Acceptor (R03599, EC 4.4.1.16). Catalysed by selenocysteine lyase: SCLY (100677771).
  Hydrogen selenide => Selenophosphoric acid. ATP + Hydrogen selenide + H2O <=> AMP + Selenophosphoric acid + Orthophosphate (R03595, EC 2.7.9.3). Catalysed by selenide, water dikinase: SEPHS2 (100657955), SEPHS1 (100676224).
  O-Phosphoseryl-tRNA(Sec) + Selenophosphoric acid => L-Selenocysteinyl-tRNA(Sec). O-Phosphoseryl-tRNA(Sec) + Selenophosphoric acid + H2O <=> L-Selenocysteinyl-tRNA(Sec) + 2 Orthophosphate (R08224, EC 2.9.1.2). Catalysed by O-phospho-L-seryl-tRNASec:L-selenocysteinyl-tRNA synthase: SEPSECS (100655833).
  Dimethyl selenide <=> Trimethylselenonium. S-Adenosyl-L-methionine + Dimethyl selenide <=> S-Adenosyl-L-homocysteine + Trimethylselenonium (R09370, EC 2.1.1.96). Catalysed by methyltransferase: INMT (100671921).
  Selenate => Adenylyl selenate. ATP + Selenate <=> Diphosphate + Adenylyl selenate (R04929, EC 2.7.7.4). Catalysed by 3'-phosphoadenosine 5'-phosphosulfate synthase: PAPSS2 (100659704), PAPSS1 (100666171).
  Se-Methyl-L-selenocysteine => Methaneselenol. Se-Methyl-L-selenocysteine + H2O <=> Pyruvate + Ammonia + Methaneselenol (R09366, EC 4.4.1.1, 4.4.1.13). Catalysed by kynurenine---oxoglutarate transaminase / cysteine-S-conjugate beta-lyase / glutamine---phenylpyruvate transaminase: KYAT1 (100674418), KYAT3 (100676040); cystathionine gamma-lyase: CTH (100675573).
  Se-Methyl-L-selenocysteine => Methylselenopyruvate. Se-Methyl-L-selenocysteine + 4-Methylthio-2-oxobutanoic acid <=> Methylselenopyruvate + L-Methionine (R09373, EC 2.6.1.-). Catalysed by kynurenine---oxoglutarate transaminase / cysteine-S-conjugate beta-lyase / glutamine---phenylpyruvate transaminase: KYAT1, KYAT3.
  L-Selenocystathionine => Selenohomocysteine. L-Selenocystathionine + H2O <=> Selenohomocysteine + Ammonia + Pyruvate (R04941, EC 4.4.1.13). Catalysed by kynurenine---oxoglutarate transaminase / cysteine-S-conjugate beta-lyase / glutamine---phenylpyruvate transaminase: KYAT1, KYAT3.
  Selenohomocysteine => L-Selenomethionine. Selenohomocysteine + 5-Methyltetrahydropteroyltri-L-glutamate <=> L-Selenomethionine + Tetrahydropteroyltri-L-glutamate (R09365, EC 2.1.1.13). Catalysed by 5-methyltetrahydrofolate--homocysteine methyltransferase: MTR (100676705).
  L-Selenomethionine => Methaneselenol. L-Selenomethionine + H2O <=> Methaneselenol + Ammonia + 2-Oxobutanoate (R04770, EC 4.4.1.1). Catalysed by cystathionine gamma-lyase: CTH.
  L-Selenomethionine => Selenomethionyl-tRNA(Met). ATP + L-Selenomethionine + tRNA(Met) <=> AMP + Diphosphate + Selenomethionyl-tRNA(Met) (R04773, EC 6.1.1.10). Catalysed by methionyl-tRNA synthetase: MARS1 (100654471), MARS2 (100664435).
  Selenite => Hydrogen selenide. Hydrogen selenide + 3 NADP+ + 3 H2O <=> Selenite + 3 NADPH + 5 H+ (R03596, EC 1.8.1.9). Catalysed by thioredoxin reductase (NADPH): TXNRD1 (100666991), TXNRD3 (100670423), TXNRD2 (100672080).
  L-Seryl-tRNA(Sec) => O-Phosphoseryl-tRNA(Sec). L-Seryl-tRNA(Sec) + ATP <=> O-Phosphoseryl-tRNA(Sec) + ADP (R08223, EC 2.7.1.164). Catalysed by O-phosphoseryl-tRNA(Sec) kinase: PSTK (100658151).
  Methylselenic acid => Methaneselenol. 2 NADPH + 2 H+ + Methylselenic acid <=> 2 NADP+ + 2 H2O + Methaneselenol (R09372, EC 1.8.1.9). Catalysed by thioredoxin reductase (NADPH): TXNRD1, TXNRD3, TXNRD2.
